L-lysine biosynthesis via DAP pathway in Myroides albus

Class: Amino-acid biosynthesis. Proteins placed by automatic annotation (unreviewed entries).

Sub-pathway: (S)-tetrahydrodipicolinate from L-aspartate
Step 1 of 4: aspartate kinase (EC 2.7.2.4). Genes: GJV76_00765 (A0A6I3LGL0), GJV76_12520 (A0A6I3LM51)
  L-aspartate + ATP = 4-phospho-L-aspartate + ADP [RHEA:23776]
Step 1 of 4: aspartate kinase (EC 2.7.2.4); homoserine dehydrogenase (EC 1.1.1.3). Genes: thrA (GJV76_05705, A0A6I3LNR9)
  L-aspartate + ATP = 4-phospho-L-aspartate + ADP [RHEA:23776]
  L-homoserine + NADP(+) = L-aspartate 4-semialdehyde + NADPH + H(+) [RHEA:15761]
  L-homoserine + NAD(+) = L-aspartate 4-semialdehyde + NADH + H(+) [RHEA:15757]
Step 2 of 4: aspartate-semialdehyde dehydrogenase (EC 1.2.1.11). Genes: asd (GJV76_01100, A0A6I3LEW7)
  L-aspartate 4-semialdehyde + phosphate + NADP(+) = 4-phospho-L-aspartate + NADPH + H(+) [RHEA:24284]
Step 3 of 4: 4-hydroxy-tetrahydrodipicolinate synthase (EC 4.3.3.7). Genes: dapA (GJV76_09620, A0A6I3LQY4)
  L-aspartate 4-semialdehyde + pyruvate = (2S,4S)-4-hydroxy-2,3,4,5-tetrahydrodipicolinate + H2O + H(+) [RHEA:34171]
Step 4 of 4: 4-hydroxy-tetrahydrodipicolinate reductase (EC 1.17.1.8). Genes: dapB (GJV76_08435, A0A6I3LK21)
  (S)-2,3,4,5-tetrahydrodipicolinate + NAD(+) + H2O = (2S,4S)-4-hydroxy-2,3,4,5-tetrahydrodipicolinate + NADH + H(+) [RHEA:35323]
  (S)-2,3,4,5-tetrahydrodipicolinate + NADP(+) + H2O = (2S,4S)-4-hydroxy-2,3,4,5-tetrahydrodipicolinate + NADPH + H(+) [RHEA:35331]

Sub-pathway: DL-2,6-diaminopimelate from (S)-tetrahydrodipicolinate
Step 1 of 1: diaminopimelate dehydrogenase (EC 1.4.1.16). Genes: GJV76_12180 (A0A6I3LH32)
  meso-2,6-diaminopimelate + NADP(+) + H2O = (S)-2-amino-6-oxoheptanedioate + NH4(+) + NADPH + H(+) [RHEA:13561]

Sub-pathway: DL-2,6-diaminopimelate from LL-2,6-diaminopimelate
Step 1 of 1: diaminopimelate epimerase (EC 5.1.1.7). Genes: dapF (GJV76_03300, A0A6I3LFE1)
  (2S,6S)-2,6-diaminopimelate = meso-2,6-diaminopimelate [RHEA:15393]

Sub-pathway: L-lysine from DL-2,6-diaminopimelate
Step 1 of 1: diaminopimelate decarboxylase (EC 4.1.1.20). Genes: lysA (GJV76_12515, A0A6I3LKT8)
  meso-2,6-diaminopimelate + H(+) = L-lysine + CO2 [RHEA:15101]
